MapMan bin: Protein translocation > endoplasmic reticulum > GET post-translational insertion system > component GET3
Species: Sequoiadendron giganteum
Database: MapMan bin assignment (PLAZA 5.0)
Identifier: 23.3.2.1
Parent bin: Protein translocation > endoplasmic reticulum > GET post-translational insertion system

Genes assigned to this bin (1):
- SEGI_03529
